MapMan bin: DNA damage response > DNA repair polymerase activities > DNA polymerase zeta heterodimer > catalytic subunit REV3
Species: Punica granatum
Database: MapMan bin assignment (PLAZA 5.0)
Identifier: 14.2.6.1
Parent bin: DNA damage response > DNA repair polymerase activities > DNA polymerase zeta heterodimer

Genes assigned to this bin (1):
- PGR083G1232
